Klebsiella aerogenes AR_0062
============================

Carbohydrate-active enzymes of this genome, by CAZy family (locus or protein name [GenBank protein]).
Taxonomy ID: 548
Lineage: cellular organisms; Bacteria; Pseudomonadati; Pseudomonadota; Gammaproteobacteria; Enterobacterales; Enterobacteriaceae; Klebsiella
Glycoside Hydrolases (GH) in 71 proteins; GlycosylTransferases (GT) in 39 proteins; Polysaccharide Lyases (PL) in 1 proteins; Carbohydrate Esterases (CE) in 6 proteins; Carbohydrate-Binding Modules (CBM) in 12 proteins

GH1
  AM441_09905 [AVE98925.1]
  AM441_11415 [AVE99199.1]
  AM441_12675 [AVE99429.1]
  AM441_22330 [AVF01202.1]
  AM441_08740 [AVE98708.1]
  AM441_17795 [AVF00375.1]
  AM441_18800 [AVF00562.1]
GH2
  AM441_07730 [AVE98518.1]
  AM441_18285 (LacZ) [AVF00467.1]
GH3
  AM441_12715 [AVE99436.1]
  AM441_15315 [AVE99905.1]
  AM441_20540 [AVF00874.1]
GH4
  AM441_05025 [AVE98023.1]
  AM441_02560 [AVE97595.1]
  AM441_04635 [AVE97952.1]
  AM441_15165 [AVE99876.1]
  AM441_01870 [AVF01885.1]
GH5+CBM35
  AM441_17790 [AVF00374.1]
GH8
  AM441_05660 [AVE98141.1]
GH13
  AM441_17930 [AVF00401.1]
  AM441_13965 [AVE99651.1]
  AM441_05410 [AVE98096.1]
  AM441_01860 (TreC) [AVE97464.1]
GH18
  AM441_14990 [AVE99841.1]
GH18+CBM5
  AM441_23455 [AVF01399.1]
  AM441_00695 [AVE97251.1]
GH19
  AM441_11330 [AVE99183.1]
GH20
  AM441_01835 [AVE97460.1]
GH23
  AM441_10865 [AVE99098.1]
  AM441_02800 [AVE97639.1]
  AM441_00845 [AVE97279.1]
  AM441_14610 [AVE99772.1]
  AM441_08350 [AVE98634.1]
GH23+CBM50+CBM50
  AM441_25640 [AVF01801.1]
GH24
  AM441_05720 [AVE98152.1]
GH28
  AM441_11395 [AVE99195.1]
GH31
  AM441_22305 [AVF01197.1]
  AM441_04970 [AVE98012.1]
GH32
  AM441_21450 [AVF01043.1]
  AM441_09265 [AVE98807.1]
GH33
  AM441_18180 [AVF00448.1]
GH36
  AM441_07455 [AVE98466.1]
GH37
  AM441_14620 (TreA) [AVE99773.1]
  AM441_05730 (TreF) [AVE98154.1]
GH39
  AM441_13060 [AVF01960.1]
GH43
  AM441_00075 [AVE97134.1]
GH43+CBM91
  AM441_15985 [AVF00028.1]
GH63
  AM441_07705 [AVE98514.1]
GH73
  AM441_21305 (FlgJ) [AVF01014.1]
GH77
  AM441_06225 [AVE98246.1]
GH88
  AM441_08240 [AVE98614.1]
GH102
  AM441_09440 [AVE98835.1]
GH103
  AM441_09990 [AVF01933.1]
GH105
  AM441_14130 [AVE99679.1]
  AM441_11385 [AVE99193.1]
GH108
  AM441_00705 [AVE97253.1]
  AM441_24120 [AVF01519.1]
  AM441_15620 [AVE99960.1]
GH154
  AM441_08230 [AVE98612.1]
GH186
  AM441_20750 [AVF00913.1]
  AM441_16465 [AVF00117.1]
GHnc
  AM441_26120 [AVF02068.1]
  AM441_13605 [AVE99587.1]
  AM441_26700 [AVF02173.1]
  AM441_26470 [AVF02131.1]
  AM441_05420 [AVE98097.1]
  AM441_20585 (YceG) [AVF00883.1]
GT1
  AM441_08270 [AVE98620.1]
GT2
  AM441_20745 [AVF00912.1]
  AM441_05275 [AVE98070.1]
  AM441_05945 [AVE98196.1]
  AM441_05650 (BcsA) [AVE98139.1]
  AM441_05870 [AVE98181.1]
  AM441_05220 [AVE98060.1]
  AM441_05200 [AVE98056.1]
  AM441_25465 [AVF01769.1]
  AM441_02510 (PgaC) [AVE97585.1]
GT4
  AM441_13030 [AVE99492.1]
  AM441_05230 [AVE98062.1]
  AM441_25475 [AVF01771.1]
  AM441_13035 [AVE99493.1]
  AM441_13115 [AVE99507.1]
  AM441_25470 [AVF01770.1]
  AM441_05235 [AVF01905.1]
  AM441_13055 [AVE99497.1]
  AM441_13110 [AVE99506.1]
GT5
  AM441_06185 [AVE98238.1]
GT9
  AM441_05250 [AVE98065.1]
  AM441_05240 (RfaQ) [AVE98063.1]
  AM441_05245 [AVE98064.1]
GT19
  AM441_25795 [AVF01824.1]
GT20
  AM441_14110 [AVE99675.1]
GT26
  AM441_04080 [AVE97853.1]
GT28
  AM441_00175 (MurG) [AVE97153.1]
GT30
  AM441_05205 [AVE98057.1]
GT35
  AM441_06220 [AVE98245.1]
  AM441_06190 [AVE98239.1]
GT51
  AM441_11005 [AVE99125.1]
  AM441_07115 [AVE98404.1]
  AM441_25965 (MrcB) [AVF01857.1]
  AM441_06365 [AVE98271.1]
GT56
  AM441_04090 [AVE97855.1]
GT83
  AM441_05885 [AVE98184.1]
GT119
  AM441_00180 (FtsW) [AVE97154.1]
  AM441_23240 (RodA) [AVF01360.1]
GT120
  AM441_04085 [AVE97854.1]
PL22
  AM441_19920 [AVF00766.1]
CE4
  AM441_17530 [AVF00324.1]
CE4+GH153
  AM441_02505 (PgaB) [AVE97584.1]
CE8
  AM441_22610 [AVF01257.1]
CE9
  AM441_07470 (NagA) [AVE98469.1]
  AM441_23080 [AVF01337.1]
CE11
  AM441_00145 (LpxC) [AVE97147.1]
CBM34+GH13
  AM441_25010 [AVF01681.1]
CBM48+GH13
  AM441_06170 [AVE98235.1]
  AM441_06175 [AVE98236.1]
CBM50
  AM441_08210 [AVE98608.1]
  AM441_14220 [AVE99696.1]
  AM441_08830 [AVE98726.1]
  AM441_09675 [AVE98880.1]